Organism: Mycobacterium shimoidei. Proteins placed by automatic annotation (unreviewed entries).

Sub-pathway: dUMP from dCTP
Step 1 of 1: dCTP deaminase (dUMP-forming) (EC 3.5.4.30). Genes: dcd (MSP7336_00718, A0A1E3TGI7)
  dCTP + 2 H2O = dUMP + NH4(+) + diphosphate [RHEA:19205]

Sub-pathway: dUMP from dCTP (dUTP route)
Step 2 of 2: dUTP diphosphatase (EC 3.6.1.23). Genes: dut (MSP7336_04005, A0A1E3TEK5)
  dUTP + H2O = dUMP + diphosphate + H(+) [RHEA:10248]

Pathway: dUMP biosynthesis (pyrimidine metabolism) in Mycobacterium shimoidei.
